MapMan bin: Photosynthesis > photophosphorylation > photosystem I > PS-I complex > component PsaK
Species: Vanilla planifolia
Database: MapMan bin assignment (PLAZA 5.0)
Identifier: 1.1.4.2.11
Parent bin: Photosynthesis > photophosphorylation > photosystem I > PS-I complex

Genes assigned to this bin (1):
- HPP92_019500
